cardiolipin biosynthesis II

Organism: Zea mays P39
Source: MaizeGDB_E2P2_P39 E2P2 pathway table (computationally predicted pathway/genome database)

Identifier: PWY-5269
Pathway class: Cardiolipin Biosynthesis
Linked pathways: a CDP-diacylglycerol -> CDP-diacylglycerol biosynthesis I
Evidence in the reference record: computational

Summary (from the reference record of this pathway):
a cardiolipin is an anionic membrane phospholipid. Along with phosphatidylglycerol, the anionic lipids are important for the biogenesis and function of membranes. Cardiolipin is present in the plasma membrane of bacteria and in the mitochondrial membrane in eukaryotes. A main difference exists between bacterial and eukaryotic cardiolipin biosynthesis; In bacteria cardiolipin is formed by the condensation of two molecules of a phosphatidylglycerol, while in eukaryotes it is formed from one molecule of a CDP-diacylglycerol and one molecule of a phosphatidylglycerol. In all eukaryotes, cardiolipin biosynthesis occurs in the inner mitochondrial membrane [PMID 15811335]. In mung bean mitochondria, the phosphatidylglycerolphosphate phosphatase activity is much higher than the phosphatidylglycerolphosphate synthase activity, resulting in a quick turn over of phosphatidylglycerolphosphate to phosphatidylglycerol [PMID 12232283]. In fact, phosphatidylglycerolphosphate is not detected in mitochondrial membranes of mung beans. It is noteworthy that, in addition to being synthesized in mitochondria, phosphatidylglycerol may also be imported from the endoplasmic reticulum to serve as the cardiolipin precursor [PMID 12609031]. The reaction catalyzed by phosphatidylglycerolphosphate synthase is the rate-limiting step of cardiolipin biosynthesis.

Reactions in order:
1. a CDP-diacylglycerol + sn-glycerol 3-phosphate => CMP + a phosphatidylglycerophosphate + H+ (EC 2.7.8.5; PHOSPHAGLYPSYN-RXN)
   enzyme: CDP-diacylglycerol--glycerol-3-phosphate 1-phosphatidyltransferase, encoded by Zm00040ab161190
2. a phosphatidylglycerophosphate + H2O => a phosphatidylglycerol + phosphate (EC 3.1.3.27; PGPPHOSPHA-RXN)
   enzyme: phosphatidylglycerophosphatase, encoded by Zm00040ab160920
3. a CDP-diacylglycerol + a phosphatidylglycerol => a cardiolipin + CMP + H+ (EC 2.7.8.41; RXN-8141)
   enzyme: cardiolipin synthase (CMP-forming), encoded by Zm00040ab013910, Zm00040ab047230, Zm00040ab214720, Zm00040ab408630, Zm00040ab422310, Zm00040ab442420

Genes (8): Zm00040ab161190, Zm00040ab160920, Zm00040ab013910, Zm00040ab047230, Zm00040ab214720, Zm00040ab408630, Zm00040ab422310, Zm00040ab442420
